A KEGG organism pathway
Organism: Natator depressus (flatback sea turtle) (Eukaryotes > Animals > Reptiles > Testudines)
The steps and any description are KEGG's general ones. This genome's genes are matched to them by orthology.
Only part of this genome's gene assignments is listed here.

## Genes
POLD1 (141976448): DNA polymerase delta subunit 1 [K02327; EC 2.7.7.7]
POLD2 (141978305): DNA polymerase delta subunit 2 [K02328]
SSBP1 (141985452): single-strand DNA-binding protein [K03111]
POLD3 (141988744): DNA polymerase delta subunit 3 [K03504]
POLD4 (141988678): DNA polymerase delta subunit 4 [K03505]
PCNA (141978140): proliferating cell nuclear antigen [K04802]
RPA1 (142000209): replication factor A1 [K07466]
MLH1 (141982898): DNA mismatch repair protein MLH1 [K08734]
MSH2 (141985370): DNA mismatch repair protein MSH2 [K08735]
MSH3 (141987449): DNA mismatch repair protein MSH3 [K08736]
MSH6 (141985392): DNA mismatch repair protein MSH6 [K08737]
MLH3 (141989372): DNA mismatch repair protein MLH3 [K08739]
RPA3 (141983123): replication factor A3 [K10740]
LIG1 (141976569): DNA ligase 1 [K10747; EC 6.5.1.1, 6.5.1.6, 6.5.1.7]
RFC1 (141986710): replication factor C subunit 1 [K10754]
RFC4 (141993363): replication factor C subunit 2/4 [K10755]
RFC2 (142000221): replication factor C subunit 2/4 [K10755]
RFC3 (141991250): replication factor C subunit 3/5 [K10756]
RFC5 (141999566): replication factor C subunit 3/5 [K10756]

The pathway described above: Mismatch repair - Natator depressus (flatback sea turtle)
KEGG pathway nds03430
Class: Genetic Information Processing > Replication and repair
